Organism: Candidatus Azobacteroides pseudotrichonymphae genomovar. CFP2. Proteins placed by automatic annotation (unreviewed entries).

Sub-pathway: CoA from (R)-pantothenate
Step 3 of 5: phosphopantothenoylcysteine decarboxylase (EC 4.1.1.36); phosphopantothenate--cysteine ligase (CTP) (EC 6.3.2.5). Genes: coaBC (CFPG_609, B6YRQ0)
  N-[(R)-4-phosphopantothenoyl]-L-cysteine + H(+) = (R)-4'-phosphopantetheine + CO2 [RHEA:16793]
  (R)-4'-phosphopantothenate + L-cysteine + CTP = N-[(R)-4-phosphopantothenoyl]-L-cysteine + CMP + diphosphate + H(+) [RHEA:19397]
Step 4 of 5: pantetheine-phosphate adenylyltransferase (EC 2.7.7.3). Genes: coaD (CFPG_106, B6YQ97)
  (R)-4'-phosphopantetheine + ATP + H(+) = 3'-dephospho-CoA + diphosphate [RHEA:19801]
Step 5 of 5: dephospho-CoA kinase (EC 2.7.1.24). Genes: coaE (CFPG_163, B6YQF4)
  3'-dephospho-CoA + ATP = ADP + CoA + H(+) [RHEA:18245]

Pathway: coenzyme A biosynthesis (cofactor biosynthesis) in Candidatus Azobacteroides pseudotrichonymphae genomovar. CFP2.
